# Pyrimidine metabolism - Armigeres subalbatus
KEGG pathway asua00240
Organism: Armigeres subalbatus (Eukaryotes > Animals > Insects > Diptera)
The steps and any description are KEGG's general ones. This genome's genes are matched to them by orthology.
Class: Metabolism > Nucleotide metabolism

## Pyrimidine degradation, uracil => beta-alanine, thymine => 3-aminoisobutanoate (module M00046, complete in this genome)
Step 1: Uracil <=> 5,6-Dihydrouracil. 5,6-Dihydrouracil + NADP+ <=> Uracil + NADPH + H+ (R00978, EC 1.3.1.2). Catalysed by dihydropyrimidine dehydrogenase (NADP+): su(r) (134207626).
Step 2: 5,6-Dihydrouracil <=> 3-Ureidopropionate. 5,6-Dihydrouracil + H2O <=> 3-Ureidopropionate (R02269, EC 3.5.2.2). Catalysed by dihydropyrimidinase: CRMP (134220371).
Step 3: 3-Ureidopropionate => beta-Alanine. 3-Ureidopropionate + H2O <=> beta-Alanine + CO2 + Ammonia (R00905, EC 3.5.1.6). Catalysed by beta-ureidopropionase: 134212812.
Step 4: New starting compound: Thymine <=> (R)-5,6-Dihydrothymine. (R)-5,6-Dihydrothymine + NADP+ <=> Thymine + NADPH + H+ (R01415, EC 1.3.1.2). Catalysed by dihydropyrimidine dehydrogenase (NADP+): su(r).
Step 5: (R)-5,6-Dihydrothymine <=> (R)-3-Ureidoisobutyrate. (R)-5,6-Dihydrothymine + H2O <=> (R)-3-Ureidoisobutyrate (R03055, EC 3.5.2.2). Catalysed by dihydropyrimidinase: CRMP.
Step 6: (R)-3-Ureidoisobutyrate => (R)-3-Amino-2-methylpropanoate. (R)-3-Ureidoisobutyrate + H2O <=> (R)-3-Amino-2-methylpropanoate + CO2 + Ammonia (R04666, EC 3.5.1.6). Catalysed by beta-ureidopropionase: 134212812.

## Pyrimidine deoxyribonucleotide biosynthesis, UDP => dTTP (module M00938, complete in this genome)
Step 1: UDP => dUDP. dUDP + Thioredoxin disulfide + H2O <=> Thioredoxin + UDP (R02018, EC 1.17.4.1). Catalysed by ribonucleoside-diphosphate reductase subunit M1: RnrL (134212281); ribonucleoside-diphosphate reductase subunit M2: RnrS (134211246).
Step 2: dUDP <=> dUTP. ATP + dUDP <=> ADP + dUTP (R02331, EC 2.7.4.6). Catalysed by nucleoside-diphosphate kinase: awd (134210633), nmdyn-D7 (134215985), 134227375.
Step 3: dUTP => dUMP. dUTP + H2O <=> dUMP + Diphosphate (R02100, EC 3.6.1.23). Catalysed by dUTP diphosphatase: dUTPase (134212414).
Step 4: dUMP => dTMP. dUMP + 5,10-Methylenetetrahydrofolate <=> Dihydrofolate + dTMP (R02101, EC 2.1.1.45). Catalysed by thymidylate synthase: 134219141.
Step 5: dTMP => dTDP. ATP + dTMP <=> ADP + dTDP (R02094, EC 2.7.4.9). Catalysed by dTMP kinase: 134215266.
Step 6: dTDP <=> dTTP. ATP + dTDP <=> ADP + dTTP (R02093, EC 2.7.4.6). Catalysed by nucleoside-diphosphate kinase: awd, nmdyn-D7, 134227375.

## Pyrimidine ribonucleotide biosynthesis, UMP => UDP/UTP,CDP/CTP (module M00052, complete in this genome)
Step 1: UMP <=> UDP. ATP + UMP <=> ADP + UDP (R00158, EC 2.7.4.14). Catalysed by UMP-CMP kinase: Dak1 (134219427).
Step 2: UDP <=> UTP. ATP + UDP <=> ADP + UTP (R00156, EC 2.7.4.6). Catalysed by nucleoside-diphosphate kinase: awd, nmdyn-D7, 134227375.
Step 3: UTP => CTP. ATP + UTP + Ammonia <=> ADP + Orthophosphate + CTP (R00571, EC 6.3.4.2). Catalysed by CTP synthase: Ctps (134212436). Alternatively: ATP + UTP + L-Glutamine + H2O <=> ADP + Orthophosphate + CTP + L-Glutamate (R00573, EC 6.3.4.2). Catalysed by CTP synthase: Ctps.
Step 4: CTP <=> CDP. ATP + CDP <=> ADP + CTP (R00570, EC 2.7.4.6). Catalysed by nucleoside-diphosphate kinase: awd, nmdyn-D7, 134227375.

## Deoxyribonucleotide biosynthesis, ADP/GDP/CDP/UDP => dATP/dGTP/dCTP/dUTP (module M00053, complete in this genome)
Step 1: ADP => dADP. dADP + Thioredoxin disulfide + H2O <=> Thioredoxin + ADP (R02017, EC 1.17.4.1). Catalysed by ribonucleoside-diphosphate reductase subunit M1: RnrL; ribonucleoside-diphosphate reductase subunit M2: RnrS.
Step 2: dADP => dATP. ATP + dADP <=> ADP + dATP (R01137, EC 2.7.4.6). Catalysed by nucleoside-diphosphate kinase: awd, nmdyn-D7, 134227375.
Step 3: New starting compound: GDP => dGDP. dGDP + Thioredoxin disulfide + H2O <=> GDP + Thioredoxin (R02019, EC 1.17.4.1). Catalysed by ribonucleoside-diphosphate reductase subunit M1: RnrL; ribonucleoside-diphosphate reductase subunit M2: RnrS.
Step 4: dGDP => dGTP. ATP + dGDP <=> ADP + dGTP (R01857, EC 2.7.4.6). Catalysed by nucleoside-diphosphate kinase: awd, nmdyn-D7, 134227375.
Step 5: New starting compound: CDP => dCDP. dCDP + Thioredoxin disulfide + H2O <=> Thioredoxin + CDP (R02024, EC 1.17.4.1). Catalysed by ribonucleoside-diphosphate reductase subunit M1: RnrL; ribonucleoside-diphosphate reductase subunit M2: RnrS.
Step 6: dCDP <=> dCTP. ATP + dCDP <=> ADP + dCTP (R02326, EC 2.7.4.6). Catalysed by nucleoside-diphosphate kinase: awd, nmdyn-D7, 134227375.
Step 7: New starting compound: UDP => dUDP. Reaction R02018 (RnrL, RnrS), as in step 1 of module M00938.
Step 8: dUDP <=> dUTP. Reaction R02331 (awd, nmdyn-D7, 134227375), as in step 2 of module M00938.

## De novo pyrimidine biosynthesis, glutamine (+ PRPP) => UMP (module M00051, partly present)
Step 1: L-Glutamine => Carbamoyl phosphate. 2 ATP + L-Glutamine + HCO3- + H2O <=> 2 ADP + Orthophosphate + L-Glutamate + Carbamoyl phosphate (R00575, EC 6.3.5.5). Catalysed by carbamoyl-phosphate synthase / aspartate carbamoyltransferase / dihydroorotase: rudimentary (134205749).
Step 2: Carbamoyl phosphate => N-Carbamoyl-L-aspartate. Carbamoyl phosphate + L-Aspartate <=> Orthophosphate + N-Carbamoyl-L-aspartate (R01397, EC 2.1.3.2). Catalysed by carbamoyl-phosphate synthase / aspartate carbamoyltransferase / dihydroorotase: rudimentary.
Step 3: N-Carbamoyl-L-aspartate <=> (S)-Dihydroorotate. (S)-Dihydroorotate + H2O <=> N-Carbamoyl-L-aspartate (R01993, EC 3.5.2.3). Catalysed by carbamoyl-phosphate synthase / aspartate carbamoyltransferase / dihydroorotase: rudimentary.
Step 4: (S)-Dihydroorotate <=> Orotate. (S)-Dihydroorotate + Quinone <=> Orotate + Hydroquinone (R01868, EC 1.3.5.2). Catalysed by dihydroorotate dehydrogenase: Dhod (134226342).
Step 5: Orotate + 5-Phospho-alpha-D-ribose 1-diphosphate <=> Orotidine 5'-phosphate. Orotidine 5'-phosphate + Diphosphate <=> Orotate + 5-Phospho-alpha-D-ribose 1-diphosphate (R01870, EC 2.4.2.10). Catalysed by uridine monophosphate synthetase: r-l (134227797).
Step 6: Orotidine 5'-phosphate => UMP. Orotidine 5'-phosphate <=> UMP + CO2 (R00965, EC 4.1.1.23). Catalysed by uridine monophosphate synthetase: r-l.

## Further reactions
  UMP => Uridine. UMP + H2O <=> Uridine + Orthophosphate (R00963, EC 3.1.3.5). Catalysed by 5'-nucleotidase: Nt5b (134207766), 134218363; 5'-nucleotidase: 134227996.
  Uridine => UMP. ATP + Uridine <=> ADP + UMP (R00964, EC 2.7.1.48). Catalysed by uridine kinase: 134211713, Uck (134224708).
  Uracil <=> Pseudouridine 5'-phosphate. Uracil + D-Ribose 5-phosphate <=> Pseudouridine 5'-phosphate + H2O (R01055, EC 4.2.1.70). Catalysed by pseudouridylate synthase: 134219390.
  Uridine => UMP. UTP + Uridine <=> UDP + UMP (R00967). Catalysed by uridine kinase: 134211713, Uck.
  Uridine => UMP. GTP + Uridine <=> GDP + UMP (R00968, EC 2.7.1.48). Catalysed by uridine kinase: 134211713, Uck.
  Uridine => UMP. ITP + Uridine <=> IDP + UMP (R00970). Catalysed by uridine kinase: 134211713, Uck.
  Uridine <=> Uracil. Uridine + Orthophosphate <=> Uracil + alpha-D-Ribose 1-phosphate (R01876, EC 2.4.2.3). Catalysed by uridine phosphorylase: 134207759.
  Uridine => UMP. dGTP + Uridine <=> dGDP + UMP (R01880). Catalysed by uridine kinase: 134211713, Uck.
  Uridine => UMP. dTTP + Uridine <=> dTDP + UMP (R02097). Catalysed by uridine kinase: 134211713, Uck.
  Uridine => UMP. dCTP + Uridine <=> dCDP + UMP (R02327). Catalysed by uridine kinase: 134211713, Uck.
  Uridine => UMP. dUTP + Uridine <=> dUDP + UMP (R02332). Catalysed by uridine kinase: 134211713, Uck.
  UDP => UMP. UDP + H2O <=> UMP + Orthophosphate (R00155, EC 3.6.1.6). Catalysed by ectonucleoside triphosphate diphosphohydrolase 5/6: NTPase (134213125); soluble calcium-activated nucleotidase 1: 134222058, 134227830.
  dUMP => dUDP. ATP + dUMP <=> ADP + dUDP (R02098, EC 2.7.4.9). Catalysed by dTMP kinase: 134215266.
  dUMP => Deoxyuridine. dUMP + H2O <=> Deoxyuridine + Orthophosphate (R02102, EC 3.1.3.5, 3.1.3.89). Catalysed by 5'-nucleotidase: Nt5b, 134218363; 5'-deoxynucleotidase: 134211878; 5'-nucleotidase: 134227996.
  Deoxyuridine => dUMP. ATP + Deoxyuridine <=> ADP + dUMP (R02099, EC 2.7.1.145). Catalysed by deoxynucleoside kinase: 134205313.
  Deoxyuridine <=> Uracil. Deoxyuridine + Orthophosphate <=> Uracil + 2-Deoxy-D-ribose 1-phosphate (R02484, EC 2.4.2.3). Catalysed by uridine phosphorylase: 134207759.
  dTMP => Thymidine. dTMP + H2O <=> Thymidine + Orthophosphate (R01569, EC 3.1.3.5, 3.1.3.89). Catalysed by 5'-nucleotidase: Nt5b, 134218363; 5'-deoxynucleotidase: 134211878; 5'-nucleotidase: 134227996.
  Thymidine => dTMP. ATP + Thymidine <=> ADP + dTMP (R01567, EC 2.7.1.145). Catalysed by deoxynucleoside kinase: 134205313.
  Cytidine => CMP. ATP + Cytidine <=> ADP + CMP (R00513, EC 2.7.1.48). Catalysed by uridine kinase: 134211713, Uck.
  CMP => Cytidine. CMP + H2O <=> Cytidine + Orthophosphate (R00511, EC 3.1.3.5, 3.1.3.91). Catalysed by 5'-nucleotidase: Nt5b, 134218363; 5'-nucleotidase: 134227996; 7-methylguanosine nucleotidase: cN-IIIB (134223230).
  Cytidine => CMP. UTP + Cytidine <=> UDP + CMP (R00516). Catalysed by uridine kinase: 134211713, Uck.
  CMP <=> CDP. ATP + CMP <=> ADP + CDP (R00512, EC 2.7.4.14). Catalysed by UMP-CMP kinase: Dak1.
  dCMP => dUMP. dCMP + H2O <=> dUMP + Ammonia (R01663, EC 3.5.4.12). Catalysed by dCMP deaminase: 134217486.
  dCMP => Deoxycytidine. dCMP + H2O <=> Deoxycytidine + Orthophosphate (R01664, EC 3.1.3.5, 3.1.3.89). Catalysed by 5'-nucleotidase: Nt5b, 134218363; 5'-deoxynucleotidase: 134211878; 5'-nucleotidase: 134227996.
  Deoxycytidine => dCMP. ATP + Deoxycytidine <=> ADP + dCMP (R01666, EC 2.7.1.145). Catalysed by deoxynucleoside kinase: 134205313.
  dCMP <=> dCDP. ATP + dCMP <=> ADP + dCDP (R01665, EC 2.7.4.14). Catalysed by UMP-CMP kinase: Dak1.
  2'-Deoxy-5-hydroxymethylcytidine-5'-diphosphate => 2'-Deoxy-5-hydroxymethylcytidine-5'-triphosphate. 2'-Deoxy-5-hydroxymethylcytidine-5'-diphosphate + ATP <=> 2'-Deoxy-5-hydroxymethylcytidine-5'-triphosphate + ADP (R00139, EC 2.7.4.6). Catalysed by nucleoside-diphosphate kinase: awd, nmdyn-D7, 134227375.
  Deoxycytidine => Deoxyuridine. Deoxycytidine + H2O <=> Deoxyuridine + Ammonia (R02485, EC 3.5.4.5). Catalysed by cytidine deaminase: 134213837.
  Cytidine => CMP. GTP + Cytidine <=> GDP + CMP (R00517, EC 2.7.1.48). Catalysed by uridine kinase: 134211713, Uck.
  Cytidine => CMP. dATP + Cytidine <=> dADP + CMP (R01548). Catalysed by uridine kinase: 134211713, Uck.
  Cytidine => Uridine. Cytidine + H2O <=> Uridine + Ammonia (R01878, EC 3.5.4.5). Catalysed by cytidine deaminase: 134213837.
  Cytidine => CMP. dGTP + Cytidine <=> dGDP + CMP (R02091). Catalysed by uridine kinase: 134211713, Uck.
  Cytidine => CMP. dCTP + Cytidine <=> dCDP + CMP (R02371). Catalysed by uridine kinase: 134211713, Uck.
  Cytidine => CMP. dUTP + Cytidine <=> dUDP + CMP (R02372). Catalysed by uridine kinase: 134211713, Uck.
  P1,P4-Bis(5'-uridyl) tetraphosphate => UTP. P1,P4-Bis(5'-uridyl) tetraphosphate + H2O <=> UTP + UMP (R00969, EC 3.6.1.17). Catalysed by bis(5'-nucleosidyl)-tetraphosphatase: Apf (134213502).

## Modules complete in this genome
  Pyrimidine degradation, uracil => beta-alanine, thymine => 3-aminoisobutanoate (M00046)
  Pyrimidine ribonucleotide biosynthesis, UMP => UDP/UTP,CDP/CTP (M00052)
  Deoxyribonucleotide biosynthesis, ADP/GDP/CDP/UDP => dATP/dGTP/dCTP/dUTP (M00053)
  Pyrimidine deoxyribonucleotide biosynthesis, UDP => dTTP (M00938)
